Pentose phosphate pathway in Prevotella stercorea DSM 18206
Subsystem of EMBL GEMs Prevotella stercorea DSM 18206, a genome-scale metabolic model of Prevotella stercorea DSM 18206. It holds 7 reactions and 5 genes.
The model file names no subsystems; reactions are grouped by the subsystem or pathway that their identifiers have in BiGG, VMH, KEGG or MetaCyc, so a group may be only a fragment of its pathway.

1. Glucose 6 phosphate isomerase, EC 5.3.1.9
   D-Glucose 6-phosphate <-> Beta D glucose 6 phosphate  (cytosol)
   Genes: HMPREF0673_RS03485 [WP_007898051_1]

2. Ribose-5-phosphate isomerase, EC 5.3.1.6
   Alpha-D-Ribose 5-phosphate <-> D-Ribulose 5-phosphate  (cytosol)
   Genes: rpiB [WP_007902781_1]

3. Ribulose 5-phosphate 3-epimerase, EC 5.1.3.1
   D-Ribulose 5-phosphate <-> D-Xylulose 5-phosphate  (cytosol)
   Genes: rpe [WP_040596414_1]

4. Transketolase, EC 2.2.1.1
   Alpha-D-Ribose 5-phosphate + D-Xylulose 5-phosphate <-> Glyceraldehyde 3-phosphate + Sedoheptulose 7-phosphate  (cytosol)
   Genes: HMPREF0673_RS11790 [WP_007902774_1]

5. Transketolase, EC 2.2.1.1
   D-Erythrose 4-phosphate + D-Xylulose 5-phosphate <-> D-Fructose 6-phosphate + Glyceraldehyde 3-phosphate  (cytosol)
   Genes: HMPREF0673_RS11790 [WP_007902774_1]

6. Phosphofructokinase (s7p), EC 2.7.1.11
   ATP + Sedoheptulose 7-phosphate -> ADP + H+ + Sedoheptulose 1,7-bisphosphate  (cytosol)
   Genes: pfkA [WP_007899305_1]

7. Sedoheptulose 1,7-bisphosphate D-glyceraldehyde-3-phosphate-lyase, EC 4.1.2.13
   Sedoheptulose 1,7-bisphosphate <-> Dihydroxyacetone phosphate + D-Erythrose 4-phosphate  (cytosol)